# Fatty acid degradation - Congregibacter variabilis
KEGG pathway cvb00071
Organism: Congregibacter variabilis (Prokaryotes > Bacteria > other Gammaproteobacteria > Congregibacter)
The steps and any description are KEGG's general ones. This genome's genes are matched to them by orthology.
Class: Metabolism > Lipid metabolism

## beta-Oxidation (module M00087, complete in this genome)
1. Palmitoyl-CoA => trans-Hexadec-2-enoyl-CoA. Palmitoyl-CoA + FAD <=> trans-Hexadec-2-enoyl-CoA + FADH2 (R01279, EC 1.3.8.7, 1.3.8.8). Catalysed by acyl-CoA dehydrogenase: R0135_05070, R0135_08090, R0135_08800, R0135_16005; long-chain-acyl-CoA dehydrogenase: R0135_01560, R0135_01940, R0135_04285.
2. trans-Hexadec-2-enoyl-CoA <=> (S)-3-Hydroxyhexadecanoyl-CoA. (S)-3-Hydroxyhexadecanoyl-CoA <=> trans-Hexadec-2-enoyl-CoA + H2O (R04738, EC 4.2.1.17). Catalysed by 3-hydroxyacyl-CoA dehydrogenase / enoyl-CoA hydratase / 3-hydroxybutyryl-CoA epimerase: R0135_00335; 3-hydroxyacyl-CoA dehydrogenase / enoyl-CoA hydratase / 3-hydroxybutyryl-CoA epimerase / enoyl-CoA isomerase: fadB (R0135_09395).
3. (S)-3-Hydroxyhexadecanoyl-CoA <=> 3-Oxopalmitoyl-CoA. (S)-3-Hydroxyhexadecanoyl-CoA + NAD+ <=> 3-Oxopalmitoyl-CoA + NADH + H+ (R04737, EC 1.1.1.35). Catalysed by 3-hydroxyacyl-CoA dehydrogenase / enoyl-CoA hydratase / 3-hydroxybutyryl-CoA epimerase: R0135_00335; 3-hydroxyacyl-CoA dehydrogenase / enoyl-CoA hydratase / 3-hydroxybutyryl-CoA epimerase / enoyl-CoA isomerase: fadB.
4. 3-Oxopalmitoyl-CoA <=> Tetradecanoyl-CoA + Acetyl-CoA. Tetradecanoyl-CoA + Acetyl-CoA <=> CoA + 3-Oxopalmitoyl-CoA (R03991, EC 2.3.1.16). Catalysed by acetyl-CoA acyltransferase: R0135_08785, fadA (R0135_09400).
5. Tetradecanoyl-CoA => trans-Tetradec-2-enoyl-CoA. Tetradecanoyl-CoA + FAD <=> trans-Tetradec-2-enoyl-CoA + FADH2 (R03990, EC 1.3.8.7, 1.3.8.8). Catalysed by acyl-CoA dehydrogenase: R0135_05070, R0135_08090, R0135_08800, R0135_16005; long-chain-acyl-CoA dehydrogenase: R0135_01560, R0135_01940, R0135_04285.
6. trans-Tetradec-2-enoyl-CoA <=> (S)-3-Hydroxytetradecanoyl-CoA. (S)-3-Hydroxytetradecanoyl-CoA <=> trans-Tetradec-2-enoyl-CoA + H2O (R04740, EC 4.2.1.17). Catalysed by 3-hydroxyacyl-CoA dehydrogenase / enoyl-CoA hydratase / 3-hydroxybutyryl-CoA epimerase: R0135_00335; 3-hydroxyacyl-CoA dehydrogenase / enoyl-CoA hydratase / 3-hydroxybutyryl-CoA epimerase / enoyl-CoA isomerase: fadB.
7. (S)-3-Hydroxytetradecanoyl-CoA <=> 3-Oxotetradecanoyl-CoA. (S)-3-Hydroxytetradecanoyl-CoA + NAD+ <=> 3-Oxotetradecanoyl-CoA + NADH (R04739, EC 1.1.1.35). Catalysed by 3-hydroxyacyl-CoA dehydrogenase / enoyl-CoA hydratase / 3-hydroxybutyryl-CoA epimerase: R0135_00335; 3-hydroxyacyl-CoA dehydrogenase / enoyl-CoA hydratase / 3-hydroxybutyryl-CoA epimerase / enoyl-CoA isomerase: fadB.
8. 3-Oxotetradecanoyl-CoA <=> Lauroyl-CoA + Acetyl-CoA. Lauroyl-CoA + Acetyl-CoA <=> CoA + 3-Oxotetradecanoyl-CoA (R03858, EC 2.3.1.16). Catalysed by acetyl-CoA acyltransferase: R0135_08785, fadA.
9. Lauroyl-CoA => 2-trans-Dodecenoyl-CoA. Lauroyl-CoA + FAD <=> 2-trans-Dodecenoyl-CoA + FADH2 (R03857, EC 1.3.8.7, 1.3.8.8). Catalysed by acyl-CoA dehydrogenase: R0135_05070, R0135_08090, R0135_08800, R0135_16005; long-chain-acyl-CoA dehydrogenase: R0135_01560, R0135_01940, R0135_04285.
10. 2-trans-Dodecenoyl-CoA <=> (S)-3-Hydroxydodecanoyl-CoA. (S)-3-Hydroxydodecanoyl-CoA <=> 2-trans-Dodecenoyl-CoA + H2O (R04170, EC 4.2.1.17). Catalysed by 3-hydroxyacyl-CoA dehydrogenase / enoyl-CoA hydratase / 3-hydroxybutyryl-CoA epimerase: R0135_00335; 3-hydroxyacyl-CoA dehydrogenase / enoyl-CoA hydratase / 3-hydroxybutyryl-CoA epimerase / enoyl-CoA isomerase: fadB.
11. (S)-3-Hydroxydodecanoyl-CoA <=> 3-Oxododecanoyl-CoA. (S)-3-Hydroxydodecanoyl-CoA + NAD+ <=> 3-Oxododecanoyl-CoA + NADH + H+ (R04741, EC 1.1.1.35). Catalysed by 3-hydroxyacyl-CoA dehydrogenase / enoyl-CoA hydratase / 3-hydroxybutyryl-CoA epimerase: R0135_00335; 3-hydroxyacyl-CoA dehydrogenase / enoyl-CoA hydratase / 3-hydroxybutyryl-CoA epimerase / enoyl-CoA isomerase: fadB.
12. 3-Oxododecanoyl-CoA <=> Decanoyl-CoA + Acetyl-CoA. Decanoyl-CoA + Acetyl-CoA <=> CoA + 3-Oxododecanoyl-CoA (R04742, EC 2.3.1.16). Catalysed by acetyl-CoA acyltransferase: R0135_08785, fadA.
13. Decanoyl-CoA => trans-Dec-2-enoyl-CoA. Decanoyl-CoA + FAD <=> trans-Dec-2-enoyl-CoA + FADH2 (R04754, EC 1.3.8.7, 1.3.8.8). Catalysed by acyl-CoA dehydrogenase: R0135_05070, R0135_08090, R0135_08800, R0135_16005; long-chain-acyl-CoA dehydrogenase: R0135_01560, R0135_01940, R0135_04285.
14. trans-Dec-2-enoyl-CoA <=> (S)-Hydroxydecanoyl-CoA. (S)-Hydroxydecanoyl-CoA <=> trans-Dec-2-enoyl-CoA + H2O (R04744, EC 4.2.1.17). Catalysed by 3-hydroxyacyl-CoA dehydrogenase / enoyl-CoA hydratase / 3-hydroxybutyryl-CoA epimerase: R0135_00335; 3-hydroxyacyl-CoA dehydrogenase / enoyl-CoA hydratase / 3-hydroxybutyryl-CoA epimerase / enoyl-CoA isomerase: fadB.
15. (S)-Hydroxydecanoyl-CoA <=> 3-Oxodecanoyl-CoA. Reaction R04743. No gene is listed for this step.
16. 3-Oxodecanoyl-CoA <=> Octanoyl-CoA + Acetyl-CoA. Octanoyl-CoA + Acetyl-CoA <=> CoA + 3-Oxodecanoyl-CoA (R03778, EC 2.3.1.16). Catalysed by acetyl-CoA acyltransferase: R0135_08785, fadA.
17. Octanoyl-CoA => trans-Oct-2-enoyl-CoA. Octanoyl-CoA + FAD <=> trans-Oct-2-enoyl-CoA + FADH2 (R03777, EC 1.3.8.7, 1.3.8.8). Catalysed by acyl-CoA dehydrogenase: R0135_05070, R0135_08090, R0135_08800, R0135_16005; long-chain-acyl-CoA dehydrogenase: R0135_01560, R0135_01940, R0135_04285.
18. trans-Oct-2-enoyl-CoA <=> (S)-3-Hydroxyoctanoyl-CoA. (S)-3-Hydroxyoctanoyl-CoA <=> trans-Oct-2-enoyl-CoA + H2O (R04746, EC 4.2.1.17). Catalysed by 3-hydroxyacyl-CoA dehydrogenase / enoyl-CoA hydratase / 3-hydroxybutyryl-CoA epimerase: R0135_00335; 3-hydroxyacyl-CoA dehydrogenase / enoyl-CoA hydratase / 3-hydroxybutyryl-CoA epimerase / enoyl-CoA isomerase: fadB.
19. (S)-3-Hydroxyoctanoyl-CoA <=> 3-Oxooctanoyl-CoA. (S)-3-Hydroxyoctanoyl-CoA + NAD+ <=> 3-Oxooctanoyl-CoA + NADH + H+ (R04745, EC 1.1.1.35). Catalysed by 3-hydroxyacyl-CoA dehydrogenase / enoyl-CoA hydratase / 3-hydroxybutyryl-CoA epimerase: R0135_00335; 3-hydroxyacyl-CoA dehydrogenase / enoyl-CoA hydratase / 3-hydroxybutyryl-CoA epimerase / enoyl-CoA isomerase: fadB.
20. 3-Oxooctanoyl-CoA <=> Hexanoyl-CoA + Acetyl-CoA. Hexanoyl-CoA + Acetyl-CoA <=> CoA + 3-Oxooctanoyl-CoA (R04747, EC 2.3.1.16). Catalysed by acetyl-CoA acyltransferase: R0135_08785, fadA.
21. Hexanoyl-CoA => trans-Hex-2-enoyl-CoA. Hexanoyl-CoA + FAD <=> trans-Hex-2-enoyl-CoA + FADH2 (R04751, EC 1.3.8.7, 1.3.8.8). Catalysed by acyl-CoA dehydrogenase: R0135_05070, R0135_08090, R0135_08800, R0135_16005; long-chain-acyl-CoA dehydrogenase: R0135_01560, R0135_01940, R0135_04285.
22. trans-Hex-2-enoyl-CoA <=> (S)-Hydroxyhexanoyl-CoA. (S)-Hydroxyhexanoyl-CoA <=> trans-Hex-2-enoyl-CoA + H2O (R04749, EC 4.2.1.17). Catalysed by 3-hydroxyacyl-CoA dehydrogenase / enoyl-CoA hydratase / 3-hydroxybutyryl-CoA epimerase: R0135_00335; 3-hydroxyacyl-CoA dehydrogenase / enoyl-CoA hydratase / 3-hydroxybutyryl-CoA epimerase / enoyl-CoA isomerase: fadB.
23. (S)-Hydroxyhexanoyl-CoA <=> 3-Oxohexanoyl-CoA. (S)-Hydroxyhexanoyl-CoA + NAD+ <=> 3-Oxohexanoyl-CoA + NADH + H+ (R04748, EC 1.1.1.35). Catalysed by 3-hydroxyacyl-CoA dehydrogenase / enoyl-CoA hydratase / 3-hydroxybutyryl-CoA epimerase: R0135_00335; 3-hydroxyacyl-CoA dehydrogenase / enoyl-CoA hydratase / 3-hydroxybutyryl-CoA epimerase / enoyl-CoA isomerase: fadB.
24. 3-Oxohexanoyl-CoA <=> Butanoyl-CoA + Acetyl-CoA. Acetyl-CoA + Butanoyl-CoA <=> CoA + 3-Oxohexanoyl-CoA (R01177, EC 2.3.1.16, 2.3.1.9). Catalysed by acetyl-CoA C-acetyltransferase: R0135_00330, R0135_03970, R0135_04435, R0135_05075, R0135_11080, R0135_11085; acetyl-CoA acyltransferase: R0135_08785, fadA.
25. Butanoyl-CoA => Crotonoyl-CoA. Butanoyl-CoA + FAD <=> FADH2 + Crotonoyl-CoA (R01175, EC 1.3.8.7). Catalysed by acyl-CoA dehydrogenase: R0135_05070, R0135_08090, R0135_08800, R0135_16005.
26. Crotonoyl-CoA <=> (S)-3-Hydroxybutanoyl-CoA. (S)-3-Hydroxybutanoyl-CoA <=> Crotonoyl-CoA + H2O (R03026, EC 4.2.1.17). Catalysed by 3-hydroxyacyl-CoA dehydrogenase / enoyl-CoA hydratase / 3-hydroxybutyryl-CoA epimerase: R0135_00335; 3-hydroxyacyl-CoA dehydrogenase / enoyl-CoA hydratase / 3-hydroxybutyryl-CoA epimerase / enoyl-CoA isomerase: fadB.
27. (S)-3-Hydroxybutanoyl-CoA <=> Acetoacetyl-CoA. (S)-3-Hydroxybutanoyl-CoA + NAD+ <=> Acetoacetyl-CoA + NADH + H+ (R01975, EC 1.1.1.35). Catalysed by 3-hydroxyacyl-CoA dehydrogenase / enoyl-CoA hydratase / 3-hydroxybutyryl-CoA epimerase: R0135_00335; 3-hydroxyacyl-CoA dehydrogenase / enoyl-CoA hydratase / 3-hydroxybutyryl-CoA epimerase / enoyl-CoA isomerase: fadB.
28. Acetoacetyl-CoA <=> Acetyl-CoA. 2 Acetyl-CoA <=> CoA + Acetoacetyl-CoA (R00238, EC 2.3.1.16, 2.3.1.9). Catalysed by acetyl-CoA C-acetyltransferase: R0135_00330, R0135_03970, R0135_04435, R0135_05075, R0135_11080, R0135_11085; acetyl-CoA acyltransferase: R0135_08785, fadA.

## Further reactions
  Hexadecanoic acid <=> Palmitoyl-CoA. ATP + Hexadecanoic acid + CoA <=> AMP + Palmitoyl-CoA + Diphosphate (R01280, EC 6.2.1.3). Catalysed by long-chain-fatty-acid---CoA ligase: R0135_05490, R0135_05640.
  (S)-3-Hydroxybutanoyl-CoA <=> (R)-3-Hydroxybutanoyl-CoA (R03276, EC 5.1.2.3). Catalysed by 3-hydroxyacyl-CoA dehydrogenase / enoyl-CoA hydratase / 3-hydroxybutyryl-CoA epimerase: R0135_00335; 3-hydroxyacyl-CoA dehydrogenase / enoyl-CoA hydratase / 3-hydroxybutyryl-CoA epimerase / enoyl-CoA isomerase: fadB.
  Glutaryl-CoA => Crotonoyl-CoA. Glutaryl-CoA + FAD <=> FADH2 + Crotonoyl-CoA + CO2 (R02487, EC 1.3.8.6). Catalysed by glutaryl-CoA dehydrogenase: R0135_10745.
  cis,cis-3,6-Dodecadienoyl-CoA <=> trans,cis-Lauro-2,6-dienoyl-CoA (R04756, EC 5.3.3.8). Catalysed by 3-hydroxyacyl-CoA dehydrogenase / enoyl-CoA hydratase / 3-hydroxybutyryl-CoA epimerase / enoyl-CoA isomerase: fadB.
  Primary alcohol <=> Aldehyde. Primary alcohol + NAD+ <=> Aldehyde + NADH + H+ (R00623, EC 1.1.1.1). Catalysed by S-(hydroxymethyl)glutathione dehydrogenase / alcohol dehydrogenase: R0135_00320.
  Aldehyde <=> Fatty acid. Aldehyde + NAD+ + H2O <=> Fatty acid + NADH + H+ (R00631, EC 1.2.1.3). Catalysed by aldehyde dehydrogenase (NAD+): R0135_01945.
  Oxidized rubredoxin => Reduced rubredoxin. 2 Reduced rubredoxin + NAD+ + H+ <=> 2 Oxidized rubredoxin + NADH (R02000, EC 1.18.1.1). Catalysed by rubredoxin---NAD+ reductase: R0135_11545.

## Modules complete in this genome
  beta-Oxidation, acyl-CoA synthesis (M00086)
  beta-Oxidation (M00087)
